Organism: Glycine max
Source: MapMan bin assignment (PLAZA 5.0)

Genes assigned to this bin (2):
- LOC100801145 (50S ribosomal protein L27, chloroplastic)
- LOC100815200 (50S ribosomal protein L27, chloroplastic)

MapMan bin: Protein biosynthesis > organelle machinery > plastidial ribosome > large ribosomal subunit proteome > component psRPL27
Identifier: 17.7.2.1.23
Parent bin: Protein biosynthesis > organelle machinery > plastidial ribosome > large ribosomal subunit proteome
